EMBL GEMs Orrella dioscoreae: Murein Biosynthesis
Organism: Orrella dioscoreae
11 reactions and 8 genes.
The model file names no subsystems; reactions are grouped by the subsystem or pathway that their identifiers have in BiGG, VMH, KEGG or MetaCyc, so a group may be only a fragment of its pathway.

1. Murein D,D-carboxypeptidase (murein5p3p) (periplasm) (MDDCP5pp), EC 3.4.16.4
   H2O + Two linked disacharide pentapeptide and tripeptide murein units (uncrosslinked, middle of chain) => D-Alanine + Two linked disacharide tetrapeptide and tripeptide murein units (uncrosslinked, middle of chain)  (periplasm)
   Genes: WP_098020930.1 or WP_098021050.1

2. Murein polymerizing transglycosylase (MPTG)
   2 Undecaprenyl-diphospho-N-acetylmuramoyl-(N-acetylglucosamine)-L-ala-D-glu-meso-2,6-diaminopimeloyl-D-ala-D-ala [cytosol] => 2 H+ [cytosol] + 2 Undecaprenyl diphosphate [cytosol] + Two linked disacharide pentapeptide murein units (uncrosslinked, middle of chain) [periplasm]
   Genes: WP_082985277.1 or WP_082985459.1 or (WP_067753395.1 and WP_082985277.1)

3. Murein crosslinking transpeptidase 1A:(A2pm->D-ala) (periplasm) (MCTP1App)
   Two linked disacharide pentapeptide murein units (uncrosslinked, middle of chain) => D-Alanine + Two disacharide linked murein units, pentapeptide crosslinked tetrapeptide (A2pm->D-ala) (middle of chain)  (periplasm)
   Genes: WP_067748971.1 or WP_082985197.1

4. Murein D,D-carboxypeptidase (murein5px4p) (periplasm) (MDDCP1pp), EC 3.4.16.4
   H2O + Two disacharide linked murein units, pentapeptide crosslinked tetrapeptide (A2pm->D-ala) (middle of chain) => D-Alanine + Two disacharide linked murein units, tetrapeptide corsslinked tetrapeptide (A2pm->D-ala) (middle of chain)  (periplasm)
   Genes: WP_098020930.1 or WP_098021050.1

5. Murein crosslinking transpeptidase 1B:(A2pm->A2pm) (periplasm) (MCTP1Bpp)
   Two linked disacharide pentapeptide murein units (uncrosslinked, middle of chain) => D-Alanyl-D-alanine + Two disacharide linked murein units, pentapeptide corsslinked tripeptide (A2pm->A2pm) (middle of chain)  (periplasm)

6. Murein L,D-carboxypeptidase (murein5px3p) (periplasm) (MLDCP3App), EC 3.4.17.13
   H2O + Two disacharide linked murein units, pentapeptide corsslinked tripeptide (A2pm->A2pm) (middle of chain) => D-Alanyl-D-alanine + Two disacharide linked murein units, tripeptide crosslinked tripeptide (A2pm->A2pm) (middle of chain)  (periplasm)

7. Murein D,D-carboxypeptidase (murein5p5p) (periplasm) (MDDCP3pp), EC 3.4.16.4
   H2O + Two linked disacharide pentapeptide murein units (uncrosslinked, middle of chain) => D-Alanine + Two linked disacharide pentapeptide and tetrapeptide murein units (uncrosslinked, middle of chain)  (periplasm)
   Genes: WP_098020930.1 or WP_098021050.1

8. Murein D,D-carboxypeptidase (murein5p4p) (periplasm) (MDDCP4pp), EC 3.4.16.4
   H2O + Two linked disacharide pentapeptide and tetrapeptide murein units (uncrosslinked, middle of chain) => D-Alanine + Two linked disacharide tetrapeptide murein units (uncrosslinked, middle of chain)  (periplasm)
   Genes: WP_098020930.1 or WP_098021050.1

9. Murein polymerizing transglycosylase 2 (three linked units) (MPTG2)
   Undecaprenyl-diphospho-N-acetylmuramoyl-(N-acetylglucosamine)-L-ala-D-glu-meso-2,6-diaminopimeloyl-D-ala-D-ala [cytosol] + Two linked disacharide pentapeptide murein units (uncrosslinked, middle of chain) [periplasm] => H+ [cytosol] + Undecaprenyl diphosphate [cytosol] + Three linked disacharide pentapeptide murein units (uncrosslinked, middle of chain) [periplasm]
   Genes: WP_067756668.1 or WP_082985277.1 or (WP_067753395.1 and WP_082985277.1)

10. Murein crosslinking transpeptidase 1A:(A2pm->D-ala) (periplasm) (MCTP2App)
   Three linked disacharide pentapeptide murein units (uncrosslinked, middle of chain) => 2 D-Alanine + Three disacharide linked murein units (pentapeptide crosslinked tetrapeptide (A2pm->D-ala) tetrapeptide corsslinked tetrapeptide (A2pm->D-ala)) (middle of chain)  (periplasm)
   Genes: WP_067748971.1 or WP_082985197.1

11. Murein D,D-carboxypeptidase (murein5px4px4p) (periplasm) (MDDCP2pp), EC 3.4.16.4
   H2O + Three disacharide linked murein units (pentapeptide crosslinked tetrapeptide (A2pm->D-ala) tetrapeptide corsslinked tetrapeptide (A2pm->D-ala)) (middle of chain) => D-Alanine + Three disacharide linked murein units (tetrapeptide crosslinked tetrapeptide (A2pm->D-ala) & tetrapeptide corsslinked tetrapeptide (A2pm->D-ala)) (middle of chain)  (periplasm)
   Genes: WP_098020930.1 or WP_098021050.1